Pyridoxal 5'-phosphate salvage in Pelagibaculum spongiae

Class: Cofactor metabolism. Proteins placed by automatic annotation (unreviewed entries).

Sub-pathway: pyridoxal 5'-phosphate from pyridoxine 5'-phosphate
Step 1 of 1: pyridoxal 5'-phosphate synthase (EC 1.4.3.5). Genes: pdxH (DC094_02140, A0A2V1H3P8)
  pyridoxine 5'-phosphate + O2 = pyridoxal 5'-phosphate + H2O2 [RHEA:15149]
  pyridoxamine 5'-phosphate + O2 + H2O = pyridoxal 5'-phosphate + H2O2 + NH4(+) [RHEA:15817]
